One subsystem of EMBL GEMs Tateyamaria omphalii DOK1 4, a genome-scale metabolic model of Tateyamaria omphalii DOK1 4: 4 reactions and 2 genes.
The model file names no subsystems; reactions are grouped by the subsystem or pathway that their identifiers have in BiGG, VMH, KEGG or MetaCyc, so a group may be only a fragment of its pathway.

reaction | equation | compartment | EC | gene rule | PMID
Adenosine 5'-phosphosulfate reductase; | Adenosine 5'-phosphosulfate + Reduced thioredoxin → AMP + 2 H+ + Sulfite + Oxidized thioredoxin | cytosol | 1.8.4.10 | WP_083957647.1 | -
FMNH2 dependent monooxygenase | Reduced FMN + O2 + Taurine → Aminoacetaldehyde + FMN + H+ + H2O + Sulfite | cytosol | - | WP_076626210.1 | -
Aminoacetaldehyde oxidation | Aminoacetaldehyde + H2O + Nicotinamide adenine dinucleotide → Glycine + 2 H+ + Nicotinamide adenine dinucleotide - reduced | cytosol | - | - | -
Metanesulfonate reductase  NADPH2 | 3 H2O + 3 Nicotinamide adenine dinucleotide phosphate + Methanethiol ⇌ 4 H+ + Methanesulfonate + 3 Nicotinamide adenine dinucleotide phosphate - reduced | cytosol | 1.8.2.2 | - | -

Subsystem: Sulfur metabolism